Arginine biosynthesis - Enterococcus faecium Aus0085
KEGG pathway efau00220
Organism: Enterococcus faecium Aus0085 (Prokaryotes > Bacteria > Bacilli > Enterococcus)
Derived from the reference map by orthology, which does not show that the pathway is active here.
Class: Metabolism > Amino acid metabolism

[Ornithine-ammonia cycle (module M00978, partly present)]
(1) Ammonia => L-Glutamine. ATP + L-Glutamate + Ammonia <=> ADP + Orthophosphate + L-Glutamine (R00253, EC 6.3.1.2). Catalysed by glutamine synthetase: glnA (EFAU085_00640).
(2) L-Glutamine => Carbamoyl phosphate. 2 ATP + L-Glutamine + HCO3- + H2O <=> 2 ADP + Orthophosphate + L-Glutamate + Carbamoyl phosphate (R00575, EC 6.3.5.5). Catalysed by carbamoyl-phosphate synthase large subunit: carB (EFAU085_01380); carbamoyl-phosphate synthase small subunit: carA (EFAU085_01379).
(3) Carbamoyl phosphate => L-Citrulline. Carbamoyl phosphate + L-Ornithine <=> Orthophosphate + L-Citrulline (R01398, EC 2.1.3.3). Catalysed by ornithine carbamoyltransferase: arcB (EFAU085_01761).
(4) L-Citrulline => N-(L-Arginino)succinate. Reaction R01954. No gene is listed for this step.
(5) N-(L-Arginino)succinate => L-Arginine. Reaction R01086. No gene is listed for this step.
(6) L-Arginine => CO2 + Ammonia. Reaction R13308. No gene is listed for this step.

[Further reactions]
  Ammonia <=> Carbamoyl phosphate. ATP + Ammonia + HCO3- <=> ADP + Carbamoyl phosphate + H2O (R00150, EC 2.7.2.2). Catalysed by carbamate kinase: arcC (EFAU085_01760).
  L-Glutamate <=> Ammonia. L-Glutamate + NADP+ + H2O <=> 2-Oxoglutarate + Ammonia + NADPH + H+ (R00248, EC 1.4.1.4). Catalysed by glutamate dehydrogenase (NADP+): EFAU085_01807.
  L-Arginine <=> L-Citrulline. L-Arginine + H2O <=> L-Citrulline + Ammonia (R00552, EC 3.5.3.6). Catalysed by arginine deiminase: arcA (EFAU085_01762).
  L-Glutamine => Ammonia. L-Glutamine + H2O <=> L-Glutamate + Ammonia (R00256, EC 3.5.1.2, 6.3.5.5). Catalysed by glutaminase: EFAU085_01489; carbamoyl-phosphate synthase large subunit: carB; carbamoyl-phosphate synthase small subunit: carA; phosphoribosylformylglycinamidine synthase subunit PurQ / glutaminase: purQ (EFAU085_01236).
  2-Oxoglutarate => L-Glutamate. L-Alanine + 2-Oxoglutarate <=> Pyruvate + L-Glutamate (R00258, EC 2.6.1.2). Catalysed by alanine-synthesizing transaminase: alaT (EFAU085_01205).

[Compounds on the reference map, across all species]
CO2; Ammonia; L-Glutamate; 2-Oxoglutarate; L-Aspartate; L-Arginine; L-Glutamine; L-Ornithine; Urea; Fumarate; Carbamoyl phosphate; HCO3-; L-Citrulline; N-Acetylornithine; N-Acetyl-L-glutamate; Urea-1-carboxylate; N-Acetyl-L-glutamate 5-semialdehyde; N-(L-Arginino)succinate; N-Acetyl-L-glutamate 5-phosphate; N-Acetyl-L-citrulline; LysW-L-glutamate; LysW-L-glutamyl 5-phosphate; LysW-L-glutamate 5-semialdehyde; LysW-L-ornithine

[Related pathways]
  Citrate cycle (TCA cycle); Pyrimidine metabolism; Alanine, aspartate and glutamate metabolism; Arginine and proline metabolism; D-Amino acid metabolism; Nitrogen metabolism
